Adenosylcobalamin biosynthesis in Streptomyces gardneri

Class: Cofactor biosynthesis. Proteins placed by automatic annotation (unreviewed entries).

Sub-pathway: cob(II)yrinate a,c-diamide from precorrin-2 (aerobic route)
Step 9 of 10: hydrogenobyrinic acid a,c-diamide synthase (glutamine-hydrolyzing) (EC 6.3.5.9). Genes: cobB (SGA01_65790, A0A4Y3RUI7)
  hydrogenobyrinate + 2 L-glutamine + 2 ATP + 2 H2O = hydrogenobyrinate a,c-diamide + 2 L-glutamate + 2 ADP + 2 phosphate + 2 H(+) [RHEA:12544]

Sub-pathway: cob(II)yrinate a,c-diamide from sirohydrochlorin (anaerobic route)
Step 6 of 10: cobalt-precorrin-5B (C(1))-methyltransferase (EC 2.1.1.195). Genes: cbiD (SGA01_75110, A0A4Y3RW31)
  Co-precorrin-5B + S-adenosyl-L-methionine = Co-precorrin-6A + S-adenosyl-L-homocysteine [RHEA:26285]

Sub-pathway: adenosylcobalamin from cob(II)yrinate a,c-diamide
Step 2 of 7: corrinoid adenosyltransferase (EC 2.5.1.17). Genes: SGA01_24490 (A0A4Y3RHL2)
  2 cob(II)yrinate a,c diamide + reduced [electron-transfer flavoprotein] + 2 ATP = 2 adenosylcob(III)yrinate a,c-diamide + 2 triphosphate + oxidized [electron-transfer flavoprotein] + 3 H(+) [RHEA:11528]
  2 cob(II)alamin + reduced [electron-transfer flavoprotein] + 2 ATP = 2 adenosylcob(III)alamin + 2 triphosphate + oxidized [electron-transfer flavoprotein] + 3 H(+) [RHEA:28671]
Step 5 of 7: adenosylcobinamide-phosphate guanylyltransferase (EC 2.7.7.62); adenosylcobinamide kinase (EC 2.7.1.156). Genes: SGA01_22590 (A0A4Y3RGU1)
  adenosylcob(III)inamide phosphate + GTP + H(+) = adenosylcob(III)inamide-GDP + diphosphate [RHEA:22712]
  adenosylcob(III)inamide + ATP = adenosylcob(III)inamide phosphate + ADP + H(+) [RHEA:15769]
  adenosylcob(III)inamide + GTP = adenosylcob(III)inamide phosphate + GDP + H(+) [RHEA:15765]
Step 7 of 7: adenosylcobinamide-GDP ribazoletransferase (EC 2.7.8.26). Genes: cobS (SGA01_22540, A0A4Y3RH02)
  alpha-ribazole + adenosylcob(III)inamide-GDP = adenosylcob(III)alamin + GMP + H(+) [RHEA:16049]
  alpha-ribazole 5'-phosphate + adenosylcob(III)inamide-GDP = adenosylcob(III)alamin 5'-phosphate + GMP + H(+) [RHEA:23560]

Not placed at a step:
Other members. Genes: cbiN (SGA01_08440, A0A4Y3RD03), cbiM (SGA01_08450, A0A4Y3RHE5), SGA01_50020 (A0A4Y3RRD0), cobQ (SGA01_65760, A0A4Y3RST9), cobL (SGA01_68540, A0A4Y3RVC4), cobH (SGA01_75060, A0A4Y3RVG4), SGA01_75070 (A0A4Y3RWI7), SGA01_75100 (A0A4Y3RWX9), cobD (SGA01_65750, A0A4Y3RYK2), cobM (SGA01_68550, A0A4Y3RZB8)
